# RrC2856_p6 targets

Organism: Raphanus raphanistrum
Source: PlantRegMap
Method: promoter scan with the factor's binding motif, no further support

Genes with the motif in their promoter (1976):
RrC852_p4, RrC15142_p1, RrC8065_p1, RrC13554_p2, RrC1498_p2, RrC12295_p1, RrC12126_p1, RrC20378_p1, RrC3530_p3, RrC5629_p1, RrC181_p5, RrC6873_p3, RrC17123_p1, RrC24_p1, RrC3156_p2, RrC24199_p1, RrC14185_p1, RrC561_p4, RrC1041_p3, RrC37_p11, RrC1172_p7, RrC7081_p2, RrC186_p4, RrC1719_p5, RrC7412_p2,
RrC19651_p1, RrC2679_p1, RrC53_p6, RrC1020_p1, RrC9007_p2, RrC4222_p1, RrC528_p6, RrC4572_p3, RrC2847_p3, RrC669_p8, RrC429_p7, RrC13252_p1, RrC1975_p1, RrC3230_p1, RrC10402_p1, RrC835_p1, RrC4097_p3, RrC2008_p6, RrC21557_p2, RrC12100_p1, RrC632_p1, RrC4689_p1, RrC11014_p1, RrC245_p5, RrC1261_p3,
RrC1559_p1, RrC5675_p4, RrC6220_p2, RrC19101_p1, RrC3893_p2, RrC1810_p2, RrC14497_p1, RrC413_p6, RrC4470_p3, RrC1084_p6, RrC3248_p4, RrC12365_p1, RrC7420_p2, RrC12263_p2, RrC19673_p1, RrC3204_p3, RrC23312_p1, RrC10296_p1, RrC9040_p1, RrC971_p2, RrC280_p3, RrC7460_p3, RrC5503_p2, RrC503_p3, RrC2861_p2,
RrC48_p14, RrC5389_p1, RrC8979_p1, RrC2550_p3, RrC11777_p1, RrC2577_p4, RrC4364_p1, RrC1051_p6, RrC257_p3, RrC7058_p2, RrC283_p4, RrC7013_p1, RrC34972_p1, RrC9299_p1, RrC6931_p1, RrC13385_p1, RrC3782_p3, RrC131_p9, RrC52_p10, RrC1985_p7, RrC3019_p1, RrC404_p5, RrC866_p2, RrC13900_p1, RrC271_p1,
RrC2302_p2, RrC22884_p1, RrC4287_p2, RrC9910_p1, RrC15725_p1, RrC1882_p1, RrC2644_p2, RrC1402_p5, RrC7868_p2, RrC1229_p5, RrC21162_p1, RrC3347_p3, RrC146_p5, RrC18786_p1, RrC4035_p3, RrC1906_p3, RrC229_p10, RrC6260_p3, RrC692_p4, RrC1179_p5, RrC3664_p1, RrC10474_p1, RrC9607_p1, RrC700_p7, RrC5356_p2,
RrC3940_p3, RrC1921_p3, RrC18583_p1, RrC11336_p1, RrC763_p4, RrC5428_p2, RrC1080_p1, RrC149_p3, RrC7398_p1, RrC13227_p1, RrC1788_p4, RrC4659_p1, RrC3095_p2, RrC13617_p1, RrC5581_p2, RrC657_p5, RrC22676_p1, RrC703_p1, RrC2375_p2, RrC1387_p1, RrC1746_p2, RrC1913_p4, RrC22629_p1, RrC21758_p1, RrC11577_p1,
RrC278_p3, RrC9130_p1, RrC27768_p1, RrC33_p6, RrC9759_p4, RrC3296_p1, RrC257_p6, RrC3217_p1, RrC4126_p5, RrC16545_p1, RrC6464_p1, RrC3704_p2, RrC9638_p1, RrC28062_p1, RrC2935_p2, RrC5487_p1, RrC5348_p1, RrC30751_p1, RrC745_p7, RrC2791_p1, RrC1226_p4, RrC4168_p1, RrC26_p4, RrC171_p10, RrC12572_p1,
RrC338_p3, RrC14586_p1, RrC7148_p1, RrC14534_p1, RrC572_p5, RrC390_p7, RrC8867_p3, RrC452_p1, RrC5982_p1, RrC3655_p2, RrC3908_p1, RrC261_p6, RrC5992_p1, RrC6009_p2, RrC2161_p3, RrC1212_p3, RrC19533_p1, RrC317_p1, RrC1548_p5, RrC3776_p1, RrC383_p2, RrC17487_p1, RrC10006_p1, RrC3077_p1, RrC21826_p1,
RrC5815_p1, RrC5081_p1, RrC4625_p1, RrC1021_p3, RrC10601_p1, RrC2624_p3, RrC3110_p1, RrC2951_p2, RrC9328_p1, RrC3711_p5, RrC13605_p1, RrC14174_p1, RrC1454_p3, RrC2080_p3, RrC4710_p3, RrC2508_p1, RrC9321_p1, RrC1468_p4, RrC144_p12, RrC2691_p3, RrC2270_p1, RrC1553_p4, RrC1652_p5, RrC14808_p2, RrC6942_p2,
RrC1270_p4, RrC15980_p1, RrC13406_p1, RrC22586_p1, RrC12662_p2, RrC5913_p1, RrC99_p4, RrC12599_p1, RrC2407_p4, RrC1482_p1, RrC1672_p3, RrC6929_p1, RrC20109_p1, RrC986_p1, RrC1371_p3, RrC4723_p2, RrC2074_p6, RrC1735_p1, RrC1086_p1, RrC8554_p2, RrC151_p12, RrC2822_p2, RrC1742_p3, RrC4285_p2, RrC271_p2,
RrC2816_p4, RrC13751_p1, RrC951_p3, RrC3495_p1, RrC9441_p1, RrC23618_p1, RrC157_p3, RrC2746_p2, RrC30660_p1, RrC28373_p1, RrC17194_p2, RrC4133_p1, RrC7017_p1, RrC5959_p3, RrC2100_p4, RrC2246_p1, RrC1910_p1, RrC1384_p3, RrC2066_p2, RrC522_p8, RrC1937_p1, RrC387_p7, RrC12307_p1, RrC159_p4, RrC630_p5,
RrC583_p4, RrC1148_p6, RrC4581_p3, RrC395_p5, RrC2587_p2, RrC3491_p2, RrC27687_p1, RrC128_p6, RrC19811_p2, RrC1367_p3, RrC3420_p3, RrC82_p2, RrC3840_p1, RrC2030_p4, RrC4459_p2, RrC310_p4, RrC8823_p2, RrC2322_p1, RrC12470_p1, RrC80_p13, RrC1288_p4, RrC5561_p1, RrC12741_p1, RrC9719_p1, RrC4541_p3,
RrC1911_p1, RrC16946_p1, RrC2897_p1, RrC1682_p6, RrC3704_p3, RrC3341_p4, RrC1772_p1, RrC495_p6, RrC7916_p1, RrC13692_p2, RrC1094_p2, RrC7095_p1, RrC15385_p1, RrC1616_p3, RrC16808_p1, RrC2653_p2, RrC5604_p1, RrC10992_p2, RrC8930_p2, RrC7676_p2, RrC1811_p2, RrC2932_p1, RrC699_p4, RrC5248_p1, RrC1561_p7,
RrC13083_p1, RrC5014_p1, RrC30180_p1, RrC2580_p4, RrC15172_p1, RrC7122_p2, RrC9562_p2, RrC121_p7, RrC522_p6, RrC2943_p2, RrC19059_p1, RrC3703_p1, RrC1290_p1, RrC2115_p2, RrC315_p6, RrC23867_p1, RrC10275_p3, RrC262_p2, RrC5744_p2, RrC6468_p4, RrC11355_p2, RrC2403_p1, RrC2386_p1, RrC1696_p3, RrC896_p4,
RrC1129_p4, RrC5019_p1, RrC3882_p2, RrC16718_p1, RrC6114_p3, RrC852_p3, RrC9996_p1, RrC10896_p1, RrC7183_p2, RrC14736_p2, RrC3556_p1, RrC11657_p1, RrC447_p5, RrC4960_p1, RrC4766_p5, RrC8034_p2, RrC22684_p1, RrC19334_p1, RrC6940_p3, RrC23216_p1, RrC6829_p2, RrC418_p5, RrC1151_p6, RrC2768_p4, RrC1690_p1,
RrC13881_p1, RrC28413_p1, RrC3454_p3, RrC4591_p2, RrC5990_p1, RrC3600_p1, RrC15455_p1, RrC6106_p1, RrC21799_p1, RrC14146_p1, RrC5397_p1, RrC14278_p1, RrC590_p6, RrC3923_p2, RrC7124_p1, RrC4336_p2, RrC8051_p1, RrC3928_p1, RrC9099_p1, RrC791_p2, RrC1365_p5, RrC1126_p3, RrC8218_p3, RrC2070_p2, RrC3663_p1,
RrC877_p3, RrC2879_p4, RrC26450_p1, RrC944_p2, RrC6712_p2, RrC5712_p2, RrC262_p6, RrC7319_p2, RrC3771_p3, RrC59_p1, RrC5992_p3, RrC19640_p1, RrC7303_p3, RrC6812_p2, RrC1445_p2, RrC1013_p8, RrC502_p4, RrC365_p3, RrC742_p7, RrC21035_p1, RrC719_p2, RrC9690_p1, RrC1513_p5, RrC7410_p1, RrC7748_p1,
RrC10502_p1, RrC4541_p2, RrC5337_p2, RrC1006_p5, RrC15034_p1, RrC104_p4, RrC5975_p2, RrC2050_p1, RrC5035_p3, RrC2297_p1, RrC9163_p2, RrC7004_p1, RrC1492_p1, RrC28796_p1, RrC3284_p1, RrC1708_p2, RrC15895_p2, RrC7683_p1, RrC1161_p6, RrC3586_p5, RrC30938_p1, RrC11381_p1, RrC4870_p1, RrC3066_p2, RrC528_p1,
RrC12481_p2, RrC3370_p2, RrC960_p1, RrC877_p5, RrC11120_p2, RrC10918_p1, RrC585_p3, RrC8866_p3, RrC4553_p3, RrC1512_p4, RrC14105_p1, RrC22858_p1, RrC9583_p1, RrC16829_p1, RrC2456_p4, RrC317_p2, RrC3782_p4, RrC6257_p2, RrC22450_p1, RrC551_p1, RrC10831_p1, RrC252_p5, RrC9422_p1, RrC9092_p1, RrC12017_p1,
RrC13867_p1, RrC13892_p2, RrC1279_p3, RrC7662_p1, RrC27157_p1, RrC882_p2, RrC1283_p2, RrC1711_p6, RrC7733_p1, RrC16331_p2, RrC2909_p1, RrC11005_p1, RrC18848_p1, RrC24137_p1, RrC3906_p1, RrC9_p15, RrC1783_p2, RrC8301_p1, RrC6160_p2, RrC3123_p2, RrC295_p9, RrC25194_p1, RrC32961_p1, RrC763_p5, RrC1683_p3,
RrC8730_p2, RrC9668_p1, RrC7261_p4, RrC152_p3, RrC5946_p2, RrC881_p7, RrC4764_p2, RrC31331_p1, RrC4491_p3, RrC1432_p1, RrC10560_p1, RrC15372_p1, RrC17343_p1, RrC26138_p1, RrC953_p1, RrC2329_p3, RrC14464_p1, RrC7608_p1, RrC6637_p2, RrC3441_p6, RrC1647_p2, RrC659_p4, RrC1229_p3, RrC8697_p1, RrC10200_p2,
RrC2515_p2, RrC8613_p1, RrC2890_p1, RrC2633_p3, RrC3553_p3, RrC7002_p2, RrC375_p2, RrC762_p2, RrC15390_p1, RrC7265_p3, RrC17_p11, RrC1756_p3, RrC9907_p2, RrC3958_p1, RrC16_p4, RrC436_p2, RrC24_p4, RrC4706_p4, RrC3668_p4, RrC7777_p1, RrC32_p3, RrC35954_p1, RrC794_p4, RrC15720_p1, RrC15978_p1,
RrC6636_p1, RrC644_p7, RrC2806_p6, RrC25516_p1, RrC4138_p3, RrC285_p6, RrC650_p7, RrC568_p6, RrC857_p3, RrC20224_p1, RrC5886_p2, RrC859_p6, RrC4341_p2, RrC29067_p1, RrC5250_p3, RrC1_p7, RrC563_p10, RrC300_p4, RrC32_p11, RrC81_p8, RrC8_p11, RrC3707_p2, RrC3521_p3, RrC1933_p2, RrC1179_p2,
RrC30895_p1, RrC6704_p2, RrC17737_p1, RrC14744_p1, RrC8523_p2, RrC343_p1, RrC2397_p1, RrC6461_p2, RrC9601_p1, RrC19433_p1, RrC720_p1, RrC54_p4, RrC3905_p1, RrC9171_p2, RrC2049_p4, RrC9791_p1, RrC3828_p1, RrC127_p10, RrC8994_p1, RrC2280_p1, RrC36738_p1, RrC9688_p1, RrC4166_p2, RrC11267_p1, RrC6959_p1,
RrC10259_p2, RrC3816_p1, RrC18982_p1, RrC9211_p2, RrC117_p3, RrC1256_p4, RrC7875_p1, RrC1559_p2, RrC1584_p4, RrC8042_p1, RrC8354_p2, RrC5759_p1, RrC565_p6, RrC921_p2, RrC2943_p3, RrC5560_p2, RrC28_p9, RrC37423_p1, RrC7543_p2, RrC5412_p2, RrC17978_p1, RrC417_p5, RrC16774_p1, RrC8728_p1, RrC4098_p1,
RrC1090_p3, RrC1192_p4, RrC7643_p2, RrC13415_p1, RrC19570_p1, RrC15496_p1, RrC4161_p2, RrC5793_p4, RrC91_p2, RrC3_p1, RrC22350_p1, RrC1970_p2, RrC1279_p2, RrC4570_p1, RrC5232_p1, RrC18904_p1, RrC21574_p1, RrC13509_p2, RrC1508_p2, RrC2958_p3, RrC16604_p1, RrC25463_p1, RrC3664_p2, RrC8657_p2, RrC467_p1,
RrC6999_p1, RrC3669_p2, RrC412_p1, RrC8344_p1, RrC21125_p1, RrC7098_p1, RrC5765_p1, RrC6052_p1, RrC2368_p1, RrC2343_p5, RrC4441_p2, RrC6344_p3, RrC1962_p2, RrC1877_p5, RrC7015_p1, RrC15866_p1, RrC11869_p2, RrC1560_p4, RrC13675_p1, RrC125_p7, RrC43_p5, RrC11797_p1, RrC8316_p1, RrC3949_p1, RrC9253_p1,
RrC3000_p2, RrC10843_p1, RrC7286_p1, RrC2262_p2, RrC11259_p2, RrC7646_p2, RrC1410_p1, RrC30762_p1, RrC7057_p3, RrC602_p6, RrC3239_p4, RrC3553_p1, RrC2566_p3, RrC9281_p2, RrC533_p8, RrC2400_p2, RrC539_p5, RrC11666_p2, RrC4683_p1, RrC2319_p4, RrC16_p12, RrC8248_p2, RrC2990_p1, RrC297_p5, RrC6106_p2,
RrC6858_p3, RrC1820_p3, RrC4938_p1, RrC166_p5, RrC2302_p4, RrC1020_p3, RrC12001_p1, RrC4333_p2, RrC719_p9, RrC199_p8, RrC1189_p3, RrC3631_p2, RrC32117_p1, RrC426_p5, RrC561_p1, RrC10141_p2, RrC1642_p3, RrC10785_p1, RrC843_p1, RrC308_p2, RrC25447_p2, RrC11798_p2, RrC158_p5, RrC20830_p1, RrC10453_p1,
RrC4547_p1, RrC659_p5, RrC1469_p3, RrC40_p9, RrC4967_p1, RrC274_p4, RrC3567_p4, RrC6243_p1, RrC1690_p3, RrC2674_p1, RrC26_p12, RrC616_p6, RrC15937_p1, RrC1884_p5, RrC22809_p1, RrC8472_p1, RrC2027_p2, RrC3093_p2, RrC9786_p1, RrC7855_p1, RrC2395_p4, RrC3395_p3, RrC6678_p1, RrC3327_p3, RrC7184_p1,
RrC16925_p1, RrC8871_p1, RrC1318_p2, RrC5723_p1, RrC93_p2, RrC4826_p2, RrC1503_p2, RrC2466_p1, RrC2336_p2, RrC20520_p2, RrC15355_p2, RrC2797_p4, RrC2111_p3, RrC672_p4, RrC12971_p1, RrC5966_p1, RrC20530_p1, RrC5083_p1, RrC183_p5, RrC362_p1, RrC1313_p3, RrC849_p7, RrC3657_p3, RrC1112_p3, RrC484_p10,
RrC41_p6, RrC27279_p1, RrC321_p5, RrC3582_p4, RrC12202_p1, RrC9075_p1, RrC33_p7, RrC2986_p1, RrC1616_p1, RrC14905_p1, RrC169_p2, RrC105_p1, RrC13928_p1, RrC212_p2, RrC1484_p4, RrC2560_p3, RrC6708_p2, RrC2389_p1, RrC7993_p1, RrC10975_p1, RrC13388_p2, RrC1817_p1, RrC176_p7, RrC1544_p6, RrC2566_p5,
RrC5390_p2, RrC5885_p1, RrC3196_p3, RrC222_p2, RrC18793_p1, RrC24176_p1, RrC3528_p2, RrC2294_p1, RrC15837_p1, RrC34956_p1, RrC19195_p1, RrC2663_p2, RrC19714_p1, RrC5244_p1, RrC12381_p1, RrC2315_p3, RrC15766_p1, RrC3743_p2, RrC2209_p1, RrC16414_p1, RrC54_p14, RrC7688_p2, RrC2697_p5, RrC44071_p1, RrC15504_p1,
RrC3244_p1, RrC5034_p1, RrC12308_p1, RrC1279_p4, RrC9217_p1, RrC2271_p1, RrC1811_p6, RrC680_p5, RrC9411_p1, RrC1548_p6, RrC7348_p3, RrC1487_p4, RrC390_p6, RrC9144_p1, RrC20770_p1, RrC4850_p2, RrC4879_p1, RrC1071_p1, RrC579_p1, RrC6717_p2, RrC7355_p3, RrC17836_p1, RrC4289_p2, RrC4375_p1, RrC2008_p3,
RrC13907_p3, RrC4150_p3, RrC3807_p4, RrC3165_p2, RrC2185_p3, RrC7631_p2, RrC497_p5, RrC6409_p3, RrC16390_p1, RrC3747_p2, RrC45_p12, RrC316_p1, RrC3653_p1, RrC9759_p1, RrC5341_p2, RrC10537_p1, RrC913_p2, RrC37696_p1, RrC4153_p1, RrC12954_p1, RrC13979_p1, RrC11126_p1, RrC17193_p1, RrC23439_p2, RrC2272_p1,
RrC429_p2, RrC5120_p3, RrC1253_p3, RrC3836_p4, RrC3545_p3, RrC1868_p3, RrC7729_p1, RrC9802_p3, RrC18046_p1, RrC27142_p1, RrC7267_p1, RrC16991_p1, RrC46_p2, RrC16523_p1, RrC6157_p2, RrC220_p2, RrC334_p9, RrC398_p2, RrC636_p6, RrC8943_p2, RrC632_p2, RrC343_p2, RrC126_p5, RrC2997_p3, RrC2555_p1,
RrC811_p5, RrC19076_p1, RrC9453_p1, RrC1520_p2, RrC10358_p1, RrC5760_p4, RrC6188_p1, RrC1539_p4, RrC15805_p1, RrC27_p7, RrC8192_p1, RrC261_p7, RrC2874_p1, RrC5077_p1, RrC144_p5, RrC10309_p1, RrC1014_p1, RrC7099_p1, RrC3962_p5, RrC1789_p4, RrC4457_p1, RrC999_p2, RrC590_p1, RrC2484_p4, RrC1953_p1,
RrC4072_p3, RrC457_p8, RrC1064_p2, RrC7329_p3, RrC690_p2, RrC3894_p1, RrC2115_p1, RrC6885_p1, RrC3934_p1, RrC551_p2, RrC3032_p3, RrC20261_p1, RrC1706_p1, RrC2328_p1, RrC1516_p7, RrC1528_p3, RrC4250_p1, RrC9631_p1, RrC603_p5, RrC9512_p1, RrC11_p7, RrC587_p2, RrC698_p6, RrC7388_p1, RrC9160_p1,
RrC2922_p1, RrC2378_p4, RrC9035_p1, RrC1758_p4, RrC1595_p2, RrC2084_p1, RrC8217_p1, RrC3014_p1, RrC313_p12, RrC7929_p1, RrC1717_p5, RrC1406_p6, RrC742_p3, RrC1205_p1, RrC4961_p4, RrC13_p2, RrC17488_p2, RrC68_p10, RrC14943_p1, RrC2585_p1, RrC8179_p1, RrC11509_p1, RrC1473_p6, RrC3745_p3, RrC81_p9,
RrC2333_p4, RrC7120_p3, RrC22816_p1, RrC18355_p1, RrC1590_p2, RrC480_p5, RrC8672_p1, RrC9897_p2, RrC441_p7, RrC17225_p1, RrC5740_p2, RrC1737_p2, RrC1155_p1, RrC3531_p4, RrC8976_p1, RrC755_p3, RrC33172_p1, RrC10624_p2, RrC1180_p3, RrC2305_p4, RrC13508_p1, RrC9968_p1, RrC358_p2, RrC3310_p1, RrC5501_p1,
RrC16882_p1, RrC1078_p8, RrC3054_p3, RrC11113_p1, RrC7247_p1, RrC565_p7, RrC11601_p1, RrC198_p2, RrC321_p2, RrC3709_p4, RrC3297_p1, RrC20208_p2, RrC718_p4, RrC8983_p1, RrC9705_p1, RrC482_p2, RrC17947_p1, RrC1331_p4, RrC560_p2, RrC4993_p2, RrC1327_p1, RrC5371_p1, RrC1888_p3, RrC14123_p1, RrC5601_p1,
RrC10550_p1, RrC6007_p2, RrC17068_p1, RrC4825_p1, RrC406_p4, RrC10079_p4, RrC9454_p2, RrC4758_p2, RrC7295_p1, RrC770_p3, RrC3204_p2, RrC1318_p4, RrC190_p1, RrC7129_p1, RrC2858_p2, RrC5135_p1, RrC10723_p1, RrC1160_p2, RrC80_p3, RrC5595_p2, RrC6829_p3, RrC564_p2, RrC2929_p4, RrC7180_p2, RrC2015_p3,
RrC8213_p2, RrC21305_p2, RrC12089_p1, RrC9542_p1, RrC13156_p1, RrC16662_p1, RrC7827_p2, RrC4263_p2, RrC267_p6, RrC670_p3, RrC4717_p2, RrC4565_p4, RrC16_p15, RrC128_p10, RrC209_p4, RrC10137_p2, RrC34239_p1, RrC55_p6, RrC6155_p2, RrC5444_p3, RrC20549_p1, RrC3546_p1, RrC4263_p1, RrC5740_p1, RrC126_p4,
RrC5839_p3, RrC5225_p1, RrC17310_p1, RrC599_p4, RrC9405_p1, RrC1358_p2, RrC8191_p2, RrC1615_p4, RrC4763_p2, RrC602_p7, RrC7497_p2, RrC11405_p1, RrC959_p9, RrC5560_p3, RrC4001_p3, RrC457_p10, RrC3280_p2, RrC1993_p1, RrC2012_p2, RrC1111_p7, RrC8705_p1, RrC13000_p1, RrC154_p4, RrC74_p7, RrC2039_p4,
RrC7877_p1, RrC1779_p2, RrC3167_p2, RrC21479_p1, RrC1551_p3, RrC515_p5, RrC19782_p1, RrC11645_p1, RrC7307_p1, RrC3770_p4, RrC9310_p2, RrC20083_p1, RrC1372_p4, RrC344_p10, RrC10962_p1, RrC23348_p1, RrC1401_p1, RrC130_p2, RrC2268_p2, RrC2350_p3, RrC21126_p1, RrC10366_p1, RrC20217_p1, RrC1016_p4, RrC11421_p1,
RrC1035_p2, RrC39_p9, RrC19026_p1, RrC12988_p1, RrC33117_p1, RrC3692_p1, RrC2118_p1, RrC2654_p1, RrC5421_p1, RrC4487_p1, RrC4841_p2, RrC9328_p2, RrC6833_p1, RrC5942_p4, RrC3038_p1, RrC23068_p1, RrC2743_p1, RrC3024_p1, RrC4772_p4, RrC174_p9, RrC389_p2, RrC3647_p2, RrC980_p2, RrC4408_p2, RrC23687_p1,
RrC7955_p1, RrC7534_p1, RrC4340_p3, RrC2484_p5, RrC766_p2, RrC819_p2, RrC3031_p2, RrC10518_p1, RrC6424_p1, RrC6261_p1, RrC884_p1, RrC2914_p2, RrC325_p9, RrC13682_p3, RrC12305_p1, RrC22108_p1, RrC12909_p1, RrC3632_p3, RrC880_p2, RrC1596_p2, RrC9861_p1, RrC6363_p1, RrC1205_p2, RrC9894_p1, RrC8087_p2,
RrC1895_p2, RrC12445_p1, RrC511_p5, RrC6276_p1, RrC3257_p2, RrC2160_p3, RrC1327_p3, RrC11229_p1, RrC12466_p3, RrC430_p11, RrC11382_p2, RrC4470_p2, RrC11383_p3, RrC1034_p8, RrC8153_p1, RrC3765_p2, RrC7365_p2, RrC893_p5, RrC5062_p1, RrC7261_p3, RrC1103_p3, RrC4423_p1, RrC22010_p1, RrC15021_p1, RrC229_p3,
RrC3368_p1, RrC9350_p2, RrC23_p6, RrC12614_p1, RrC23662_p1, RrC4905_p4, RrC8164_p2, RrC2507_p1, RrC3255_p1, RrC6394_p2, RrC1778_p3, RrC2184_p5, RrC7493_p1, RrC1561_p2, RrC258_p2, RrC11_p9, RrC1717_p7, RrC2743_p3, RrC12154_p1, RrC8830_p1, RrC168_p2, RrC8378_p2, RrC25_p13, RrC6431_p1, RrC904_p1,
RrC9774_p1, RrC11574_p1, RrC1484_p5, RrC16079_p1, RrC1654_p3, RrC21148_p1, RrC4474_p4, RrC6786_p3, RrC27489_p1, RrC3379_p2, RrC3383_p2, RrC6822_p1, RrC8433_p3, RrC98_p8, RrC1606_p1, RrC14690_p1, RrC23785_p1, RrC6823_p2, RrC2211_p2, RrC5637_p3, RrC43_p9, RrC1835_p1, RrC3143_p2, RrC11999_p1, RrC7645_p1,
RrC3453_p1, RrC24215_p1, RrC1755_p5, RrC3771_p2, RrC3549_p1, RrC327_p6, RrC1924_p5, RrC1470_p4, RrC3448_p2, RrC8522_p2, RrC1193_p3, RrC4924_p5, RrC17675_p1, RrC2080_p5, RrC8403_p1, RrC12483_p1, RrC4215_p1, RrC3212_p2, RrC725_p4, RrC9577_p2, RrC1248_p4, RrC21055_p1, RrC4346_p1, RrC4313_p2, RrC1990_p1,
RrC149_p6, RrC7236_p2, RrC11157_p1, RrC19324_p1, RrC15695_p1, RrC1254_p1, RrC29259_p1, RrC4595_p1, RrC1843_p3, RrC127_p3, RrC2987_p1, RrC5446_p1, RrC1471_p1, RrC20_p9, RrC2194_p1, RrC13736_p1, RrC7570_p1, RrC6455_p1, RrC182_p2, RrC13650_p1, RrC2879_p1, RrC4084_p3, RrC139_p8, RrC1383_p5, RrC1831_p2,
RrC8401_p1, RrC2978_p1, RrC1192_p1, RrC6272_p2, RrC5752_p2, RrC447_p6, RrC17139_p1, RrC4339_p2, RrC1846_p1, RrC685_p8, RrC6653_p1, RrC11004_p1, RrC512_p2, RrC1635_p3, RrC432_p6, RrC5047_p4, RrC12173_p2, RrC21584_p1, RrC100_p3, RrC4497_p1, RrC936_p6, RrC6480_p3, RrC4827_p2, RrC3234_p2, RrC842_p3,
RrC13761_p1, RrC20301_p1, RrC14256_p1, RrC8281_p3, RrC2300_p2, RrC2413_p4, RrC13163_p1, RrC11505_p3, RrC2520_p2, RrC4599_p1, RrC7325_p2, RrC5811_p2, RrC12115_p2, RrC7687_p4, RrC1033_p4, RrC11567_p1, RrC1095_p5, RrC63_p9, RrC14308_p1, RrC312_p6, RrC2903_p4, RrC7020_p1, RrC34307_p1, RrC14553_p1, RrC17246_p1,
RrC1045_p2, RrC2217_p4, RrC2778_p2, RrC17599_p1, RrC909_p4, RrC2531_p6, RrC6127_p2, RrC24682_p1, RrC8441_p2, RrC35746_p1, RrC1106_p8, RrC17088_p1, RrC2458_p4, RrC1529_p5, RrC1299_p2, RrC18157_p1, RrC3717_p4, RrC4527_p3, RrC17961_p1, RrC2636_p2, RrC387_p3, RrC7137_p3, RrC313_p8, RrC1658_p3, RrC9986_p1,
RrC4550_p2, RrC9848_p2, RrC4148_p2, RrC22195_p2, RrC10556_p3, RrC8090_p1, RrC1923_p4, RrC1585_p3, RrC12605_p1, RrC13937_p1, RrC7375_p1, RrC10494_p1, RrC13519_p1, RrC1691_p4, RrC3431_p1, RrC6259_p1, RrC7480_p1, RrC11786_p1, RrC8687_p3, RrC13987_p1, RrC22795_p1, RrC272_p7, RrC2885_p1, RrC5747_p1, RrC29919_p1,
RrC10306_p2, RrC1312_p5, RrC9033_p1, RrC1294_p2, RrC526_p5, RrC5526_p2, RrC14919_p1, RrC5361_p1, RrC4524_p1, RrC3877_p4, RrC1175_p1, RrC10525_p1, RrC463_p3, RrC2737_p2, RrC3228_p2, RrC804_p3, RrC22638_p1, RrC5314_p2, RrC10_p13, RrC1584_p3, RrC7506_p1, RrC17456_p2, RrC8986_p1, RrC3219_p1, RrC134_p1,
RrC46389_p1, RrC17819_p1, RrC1505_p1, RrC481_p7, RrC7811_p2, RrC176_p11, RrC3674_p3, RrC9456_p1, RrC104_p5, RrC8533_p2, RrC3471_p1, RrC1767_p5, RrC4483_p3, RrC9784_p2, RrC31_p6, RrC3025_p1, RrC655_p2, RrC9694_p2, RrC6899_p1, RrC15250_p1, RrC2334_p2, RrC16491_p2, RrC6464_p2, RrC493_p3, RrC10616_p1,
RrC1347_p2, RrC15080_p1, RrC13135_p1, RrC4861_p2, RrC11212_p1, RrC4092_p3, RrC4809_p1, RrC1313_p5, RrC6592_p1, RrC3863_p1, RrC268_p7, RrC5988_p1, RrC13544_p2, RrC5611_p1, RrC3832_p3, RrC17695_p1, RrC578_p1, RrC4860_p1, RrC3464_p1, RrC28039_p1, RrC1666_p1, RrC25746_p1, RrC15787_p1, RrC43073_p1, RrC1249_p3,
RrC21467_p1, RrC9625_p2, RrC7759_p3, RrC8207_p3, RrC821_p2, RrC278_p2, RrC13572_p1, RrC13513_p2, RrC880_p4, RrC10399_p2, RrC10532_p2, RrC4226_p2, RrC809_p2, RrC7893_p1, RrC1246_p3, RrC5854_p3, RrC1860_p1, RrC4016_p4, RrC18432_p1, RrC8780_p2, RrC1588_p3, RrC2015_p1, RrC13007_p1, RrC1370_p2, RrC3927_p3,
RrC65_p7, RrC4192_p1, RrC11137_p1, RrC5639_p2, RrC8903_p1, RrC3492_p2, RrC1684_p2, RrC7387_p2, RrC13_p1, RrC381_p4, RrC11499_p1, RrC21538_p1, RrC1832_p5, RrC3178_p1, RrC8827_p3, RrC799_p6, RrC15151_p1, RrC15168_p1, RrC2447_p2, RrC10817_p1, RrC9292_p1, RrC11248_p1, RrC49_p6, RrC441_p1, RrC515_p6,
RrC25508_p1, RrC8172_p1, RrC307_p5, RrC1328_p6, RrC16947_p1, RrC4963_p3, RrC15956_p1, RrC14951_p1, RrC30919_p1, RrC2931_p3, RrC3916_p1, RrC17028_p1, RrC9858_p1, RrC2502_p3, RrC5130_p1, RrC13680_p1, RrC12629_p1, RrC13509_p3, RrC4984_p1, RrC454_p1, RrC19564_p1, RrC18887_p1, RrC2227_p3, RrC94_p5, RrC446_p1,
RrC201_p2, RrC1376_p4, RrC9069_p1, RrC1472_p5, RrC2106_p1, RrC463_p9, RrC3729_p1, RrC7538_p2, RrC18811_p1, RrC8454_p1, RrC16771_p1, RrC264_p7, RrC356_p6, RrC1512_p1, RrC648_p4, RrC3658_p2, RrC10243_p1, RrC965_p5, RrC10716_p1, RrC1292_p3, RrC1150_p3, RrC12571_p1, RrC28226_p1, RrC372_p2, RrC4272_p2,
RrC4951_p1, RrC1270_p2, RrC13874_p1, RrC1425_p4, RrC2804_p3, RrC8548_p1, RrC2305_p2, RrC14117_p3, RrC6841_p1, RrC496_p1, RrC8372_p1, RrC12199_p1, RrC2161_p1, RrC1442_p1, RrC10268_p2, RrC13433_p1, RrC8009_p1, RrC1178_p3, RrC1215_p1, RrC4357_p3, RrC43025_p1, RrC234_p1, RrC13132_p3, RrC2697_p4, RrC5167_p1,
RrC15685_p1, RrC19724_p1, RrC2680_p1, RrC458_p5, RrC23883_p1, RrC13547_p3, RrC2474_p4, RrC11174_p1, RrC62_p2, RrC232_p4, RrC4325_p1, RrC533_p2, RrC6981_p1, RrC5588_p2, RrC3142_p1, RrC284_p7, RrC3542_p5, RrC3103_p5, RrC96_p10, RrC6818_p2, RrC17293_p1, RrC11623_p1, RrC968_p7, RrC21743_p1, RrC4894_p1,
RrC11231_p1, RrC17696_p1, RrC304_p2, RrC4770_p2, RrC2764_p1, RrC394_p6, RrC5677_p2, RrC12782_p2, RrC7055_p2, RrC3862_p2, RrC2_p7, RrC443_p1, RrC3127_p1, RrC3434_p1, RrC14968_p1, RrC580_p10, RrC8205_p1, RrC941_p2, RrC9507_p1, RrC3144_p2, RrC9773_p1, RrC975_p1, RrC203_p3, RrC282_p1, RrC1344_p2,
RrC9385_p2, RrC990_p6, RrC4289_p3, RrC10533_p1, RrC2825_p3, RrC3048_p3, RrC2970_p1, RrC12945_p1, RrC13067_p1, RrC320_p2, RrC16966_p1, RrC6934_p2, RrC11550_p2, RrC895_p4, RrC15989_p2, RrC3720_p2, RrC27194_p1, RrC9103_p2, RrC476_p2, RrC1717_p4, RrC4262_p1, RrC884_p3, RrC114_p1, RrC9872_p1, RrC2567_p2,
RrC656_p3, RrC23284_p1, RrC20080_p1, RrC1596_p3, RrC3273_p4, RrC3702_p2, RrC1549_p5, RrC11767_p1, RrC13690_p1, RrC2973_p4, RrC24406_p2, RrC230_p2, RrC1339_p6, RrC25341_p1, RrC14285_p1, RrC996_p3, RrC1437_p6, RrC1686_p3, RrC3666_p4, RrC8095_p2, RrC7363_p3, RrC993_p6, RrC5517_p2, RrC262_p5, RrC3717_p2,
RrC8465_p3, RrC10608_p1, RrC1882_p2, RrC538_p5, RrC12528_p1, RrC3807_p2, RrC13001_p1, RrC4000_p1, RrC243_p1, RrC27369_p1, RrC1403_p1, RrC7658_p2, RrC21292_p1, RrC7590_p1, RrC85_p8, RrC6240_p1, RrC2766_p2, RrC647_p8, RrC20937_p1, RrC5941_p1, RrC18118_p1, RrC1034_p7, RrC17508_p2, RrC5917_p2, RrC12911_p1,
RrC39243_p1, RrC10_p12, RrC17078_p1, RrC4220_p2, RrC11931_p1, RrC91_p5, RrC1551_p6, RrC8103_p1, RrC1485_p2, RrC4871_p1, RrC765_p5, RrC7859_p3, RrC651_p5, RrC863_p1, RrC1979_p3, RrC224_p2, RrC1526_p2, RrC129_p4, RrC3177_p3, RrC1359_p5, RrC2360_p3, RrC3783_p1, RrC7297_p1, RrC2764_p2, RrC916_p5,
RrC3918_p1, RrC2467_p3, RrC611_p6, RrC2389_p4, RrC2938_p1, RrC453_p3, RrC13542_p1, RrC2308_p3, RrC4073_p3, RrC3335_p2, RrC6361_p3, RrC276_p4, RrC1972_p2, RrC441_p5, RrC1525_p4, RrC39709_p1, RrC64_p9, RrC1822_p4, RrC2143_p4, RrC3655_p1, RrC6384_p1, RrC6385_p1, RrC3176_p1, RrC241_p8, RrC10747_p3,
RrC7052_p1, RrC2975_p2, RrC180_p5, RrC157_p1, RrC36791_p1, RrC19019_p1, RrC25244_p1, RrC2554_p1, RrC6497_p1, RrC8730_p1, RrC951_p4, RrC27198_p1, RrC58_p8, RrC2632_p5, RrC28113_p1, RrC17432_p2, RrC1617_p4, RrC212_p3, RrC18366_p1, RrC13909_p1, RrC3343_p1, RrC1755_p3, RrC6741_p1, RrC524_p3, RrC6260_p1,
RrC12792_p1, RrC7027_p2, RrC857_p1, RrC22138_p1, RrC19406_p1, RrC4775_p1, RrC1444_p2, RrC1954_p4, RrC2382_p3, RrC2243_p1, RrC1257_p4, RrC8348_p2, RrC5794_p1, RrC24212_p1, RrC27158_p1, RrC374_p3, RrC3177_p4, RrC1376_p5, RrC5643_p1, RrC6356_p2, RrC1654_p1, RrC6533_p1, RrC7486_p2, RrC1309_p1, RrC32034_p1,
RrC15188_p1, RrC335_p9, RrC10757_p1, RrC3349_p2, RrC1191_p3, RrC8462_p2, RrC14231_p1, RrC7564_p2, RrC6603_p1, RrC3132_p2, RrC10516_p2, RrC8815_p2, RrC2750_p4, RrC13544_p1, RrC350_p6, RrC6747_p1, RrC37625_p1, RrC873_p4, RrC2743_p2, RrC123_p10, RrC23764_p1, RrC8264_p1, RrC158_p6, RrC11043_p2, RrC3633_p1,
RrC10366_p2, RrC14515_p1, RrC1170_p2, RrC12761_p1, RrC11246_p1, RrC14020_p1, RrC6015_p1, RrC33_p11, RrC3794_p2, RrC19223_p1, RrC6480_p2, RrC2369_p4, RrC3586_p3, RrC330_p5, RrC1268_p3, RrC22_p4, RrC11379_p1, RrC3246_p1, RrC5614_p2, RrC1233_p3, RrC8979_p3, RrC9145_p1, RrC86_p11, RrC12685_p2, RrC9086_p3,
RrC720_p2, RrC8113_p1, RrC16819_p1, RrC3586_p4, RrC20397_p1, RrC5613_p1, RrC50978_p1, RrC16341_p2, RrC19063_p1, RrC9608_p2, RrC21440_p1, RrC1653_p1, RrC16375_p1, RrC6534_p1, RrC11332_p2, RrC1029_p1, RrC1100_p2, RrC5188_p2, RrC3438_p5, RrC30477_p1, RrC7899_p2, RrC1477_p3, RrC6494_p2, RrC3164_p2, RrC16316_p1,
RrC11748_p1, RrC20697_p1, RrC1216_p1, RrC19344_p1, RrC1183_p2, RrC14827_p1, RrC8894_p3, RrC4794_p1, RrC23331_p1, RrC9805_p2, RrC13225_p2, RrC7973_p1, RrC6126_p1, RrC23081_p1, RrC3242_p1, RrC5334_p3, RrC2793_p3, RrC2974_p1, RrC2878_p2, RrC13960_p1, RrC1352_p3, RrC11657_p2, RrC1103_p4, RrC20825_p1, RrC2009_p4,
RrC14212_p1, RrC8351_p3, RrC22123_p1, RrC14563_p1, RrC10164_p2, RrC1046_p5, RrC134_p8, RrC158_p7, RrC8232_p1, RrC22293_p1, RrC1982_p1, RrC1615_p1, RrC950_p4, RrC9258_p2, RrC3827_p2, RrC2694_p2, RrC5490_p2, RrC185_p4, RrC1244_p5, RrC791_p1, RrC3730_p2, RrC6261_p2, RrC153_p6, RrC1090_p4, RrC313_p11,
RrC1876_p4, RrC18258_p1, RrC17582_p2, RrC7569_p3, RrC6339_p2, RrC13483_p1, RrC5323_p3, RrC12914_p1, RrC1147_p4, RrC499_p3, RrC9008_p1, RrC1318_p6, RrC3530_p4, RrC13862_p2, RrC2825_p1, RrC786_p3, RrC8841_p2, RrC5440_p4, RrC257_p2, RrC1099_p3, RrC177_p8, RrC11995_p1, RrC5147_p2, RrC1132_p2, RrC7604_p2,
RrC5551_p2
